Protein modification > targeting peptide maturation > endomembrane system > gamma secretase complex
Panicum hallii, MapMan bin assignment (PLAZA 5.0)

Identifier: 18.11.1.5
Parent bin: Protein modification > targeting peptide maturation > endomembrane system
Child terms with annotated genes: Protein modification > targeting peptide maturation > endomembrane system > gamma secretase complex > catalytic component PS (2); Protein modification > targeting peptide maturation > endomembrane system > gamma secretase complex > component NCT (1); Protein modification > targeting peptide maturation > endomembrane system > gamma secretase complex > component PEN2 (1); Protein modification > targeting peptide maturation > endomembrane system > gamma secretase complex > component APH1 (1)

Protein modification > targeting peptide maturation > endomembrane system > gamma secretase complex > catalytic component PS (2):
- Pahal.5G411800
- Pahal.9G169900

Protein modification > targeting peptide maturation > endomembrane system > gamma secretase complex > component NCT (1):
Pahal.1G387100

Protein modification > targeting peptide maturation > endomembrane system > gamma secretase complex > component PEN2 (1):
Pahal.5G011800

Protein modification > targeting peptide maturation > endomembrane system > gamma secretase complex > component APH1 (1):
- Pahal.1G110700
